Organism: Enterococcus canis. Proteins placed by automatic annotation (unreviewed entries).

Member: glucose-1-phosphate adenylyltransferase (EC 2.7.7.27). Genes: glgC (RU97_GL000049, A0A1L8RJ79)
  alpha-D-glucose 1-phosphate + ATP + H(+) = ADP-alpha-D-glucose + diphosphate [RHEA:12120]
Member: starch synthase (EC 2.4.1.21). Genes: glgA (RU97_GL000047, A0A1L8RJB8)
  [(1->4)-alpha-D-glucosyl](n) + ADP-alpha-D-glucose = [(1->4)-alpha-D-glucosyl](n+1) + ADP + H(+) [RHEA:18189]
Other members. Genes: glgB (RU97_GL000050, A0A1L8RJ83)

Pathway: glycogen biosynthesis (glycan biosynthesis) in Enterococcus canis.
